EMBL GEMs Belnapia rosea CGMCC 1 10758: Glycolysis / Gluconeogenesis
Organism: Belnapia rosea CGMCC 1 10758
20 reactions and 24 genes.
The model file names no subsystems; reactions are grouped by the subsystem or pathway that their identifiers have in BiGG, VMH, KEGG or MetaCyc, so a group may be only a fragment of its pathway.

reaction | equation | compartment | EC | gene rule | PMID
Alcohol dehydrogenase (ethanol, NADP) | Ethanol + NADP+ <=> Acetaldehyde + H+ + NADPH | cytosol | 1.1.1.1, 1.1.1.184, 1.1.1.2 | WP_090568204.1 | -
Enolase | D-Glycerate 2-phosphate <=> H2O + Phosphoenolpyruvate | cytosol | 4.2.1.11 | WP_090560700.1 | -
Pyruvate kinase | ADP + H+ + Phosphoenolpyruvate => ATP + Pyruvate | cytosol | 2.7.1.40 | WP_090562856.1 or WP_090565044.1 | -
Pyruvate-ferredoxin oxidoreductase | CoA + Pyruvate + 2 Oxidized ferredoxin => Acetyl-CoA + CO2 + H+ + 2 Reduced ferredoxin | cytosol | 1.2.7.1, 1.2.7.11 | - | -
Fructose-bisphosphate aldolase | D-Fructose 1,6-bisphosphate <=> Dihydroxyacetone phosphate + Glyceraldehyde 3-phosphate | cytosol | 4.1.2.13 | WP_090565207.1 | -
Triose-phosphate isomerase | Dihydroxyacetone phosphate <=> Glyceraldehyde 3-phosphate | cytosol | 5.3.1.1 | WP_090561906.1 or WP_090567008.1 | -
Glyceraldehyde-3-phosphate dehydrogenase | Glyceraldehyde 3-phosphate + NAD+ + Phosphate <=> 3-Phospho-D-glyceroyl phosphate + H+ + NADH | cytosol | 1.2.1.59 | WP_090561904.1 | -
Phosphoglycerate kinase | 3-Phospho-D-glycerate + ATP <=> 3-Phospho-D-glyceroyl phosphate + ADP | cytosol | 2.7.2.3 | WP_090561906.1 | -
Fructose-bisphosphatase | D-Fructose 1,6-bisphosphate + H2O => D-Fructose 6-phosphate + Phosphate | cytosol | 3.1.3.11 | WP_090560254.1 | -
Glucose-6-phosphate isomerase | D-Glucose 6-phosphate <=> D-Fructose 6-phosphate | cytosol | 5.3.1.9 | WP_090564316.1 | -
Glycine-cleavage complex | NAD+ + Dihydrolipolprotein => H+ + NADH + Lipoylprotein | cytosol | 1.8.1.4 | - | -
Hexokinase (D-glucose:ATP) | ATP + D-Glucose => ADP + D-Glucose 6-phosphate + H+ | cytosol | 2.7.1.2 | WP_090563960.1 | -
PEPCK re | GTP + Oxaloacetate => CO2 + GDP + Phosphoenolpyruvate | cytosol | 4.1.1.32 | WP_090561270.1 | -
Phosphoglycerate mutase | D-Glycerate 2-phosphate <=> 3-Phospho-D-glycerate | cytosol | 5.4.2.12 | WP_090561450.1 or WP_090561657.1 or WP_090563533.1 or WP_090565531.1 or WP_090571340.1 | -
1,4-alpha-glucan branching enzyme (glycogen -> bglycogen) | Glycogen => Branching glycogen | cytosol | 2.4.1.18 | WP_090560681.1 | -
Glycogen phosphorylase | Branching glycogen + Phosphate => D-Glucose 1-phosphate | cytosol | 2.4.1.1 | WP_090561046.1 | -
Glucose-1-phosphate adenylyltransferase | ATP + D-Glucose 1-phosphate + H+ => ADPglucose + Diphosphate | cytosol | 2.7.7.27 | WP_090560508.1 or WP_090561515.1 | -
Glycogen synthase (ADPGlc) | ADPglucose => ADP + Glycogen + H+ | cytosol | 2.4.1.21 | WP_090561047.1 or WP_090571162.1 | -
Glycogen phosphorylase | Glycogen + Phosphate => D-Glucose 1-phosphate | cytosol | - | WP_090561046.1 | -
Glycogen debranching enzyme (bglycogen -> glycogen) | Branching glycogen => Glycogen | cytosol | 2.4.1.18 | WP_090560682.1 | -

Genes: WP_090568204.1, WP_090560700.1, WP_090565207.1, WP_090560254.1, WP_090561904.1, WP_090560681.1, WP_090561046.1, WP_090561047.1, WP_090571162.1, WP_090560682.1, WP_090560508.1, WP_090561515.1, WP_090563960.1, WP_090561270.1, WP_090564316.1, WP_090561906.1, WP_090561450.1, WP_090561657.1, WP_090563533.1, WP_090565531.1, WP_090571340.1, WP_090562856.1, WP_090565044.1, WP_090567008.1